Recognition of fungal and bacterial pathogens and immunity response

Organism: Arabidopsis thaliana
Source: Plant Reactome R-ATH-9611432; GO: response to stress (GO:0006950)

Inferred computationally, by protein orthology, from the curated rice pathway; names of forms and residue numbers follow that pathway's proteins.

Part of: Responses to stimuli: biotic stimuli and stresses

Steps, following the curated links (steps without a link are placed after those that make their inputs):

(1) Fungal recognition by LYP6 step 3: activation of Rac1
Reaction: GTP [cytosol] + Rac1GTPase:GDP [plasma membrane] => GDP [cytosol] + Rac1GTPase:GTP [plasma membrane]
Enzyme or catalyst: chitin:LYP6:phospho-CERK1:RacGEF1 [plasma membrane], guanyl-nucleotide exchange factor activity
Where:
  Rac1GTPase:GDP = complex of RAC1 (ROP9), GDP
  Rac1GTPase:GTP = complex of RAC1 (ROP9)
  chitin:LYP6:phospho-CERK1:RacGEF1 = complex of chitin:LYP6, phospho-phosphorylated-CERK1, Ghost homologue of RacGEF1
  chitin:LYP6 = complex of Ghost homologue of LYP6, chitin (from fungal pathogen)
  chitin (from fungal pathogen) = complex of GlcNAc
  GlcNAc = aldehydo-N-acetyl-D-glucosamine
  phospho-phosphorylated-CERK1: with phosphorylated residue
Followed by: step 7

(2) Fungal recognition by LYP4 step 3: activation of Rac1
Reaction: GTP [cytosol] + Rac1GTPase:GDP [plasma membrane] => GDP [cytosol] + Rac1GTPase:GTP [plasma membrane]
Enzyme or catalyst: chitin:LYP4:phospho-CERK1:RacGEF1 [plasma membrane], guanyl-nucleotide exchange factor activity
Where:
  chitin:LYP4:phospho-CERK1:RacGEF1 = complex of chitin:LYP4, phospho-phosphorylated-CERK1, Ghost homologue of RacGEF1
  chitin:LYP4 = complex of Ghost homologue of LYP4, chitin (from fungal pathogen)
Followed by: step 7

(3) Fungal recognition Step 3: activation of Rac1 by Chitin: CEBiP:-phospho-CERK1:RacGEF1
Reaction: GTP [cytosol] + 2 Rac1GTPase:GDP [plasma membrane] => GDP [cytosol] + Rac1GTPase:GTP [plasma membrane]
Enzyme or catalyst: Chitin:CEBiP:PhosCERK1:RacGEF1 [plasma membrane], guanyl-nucleotide exchange factor activity
Where:
  Chitin:CEBiP:PhosCERK1:RacGEF1 = complex of Ghost homologue of RacGEF1, phospho-phosphorylated-CERK1, 2xCEBiP:Chitin
  2xCEBiP:Chitin = complex of 2 Ghost homologue of CEBiP, chitin (from fungal pathogen)
Followed by: step 7

(4) Bacterial pathogen recognition by LYP4 step 3: activation of Rac1
Reaction: GTP [cytosol] + Rac1GTPase:GDP [plasma membrane] => GDP [cytosol] + Rac1GTPase:GTP [plasma membrane]
Enzyme or catalyst: peptidoglycan:LYP4:Phospho-CERK1:RacGEF1: [plasma membrane], guanyl-nucleotide exchange factor activity
Where:
  peptidoglycan:LYP4:Phospho-CERK1:RacGEF1: = complex of peptidoglycan:LYP4, phospho-phosphorylated-CERK1, Ghost homologue of RacGEF1
  peptidoglycan:LYP4 = complex of Ghost homologue of LYP4, Peptidoglycan (from bacterial pathogen)
  Peptidoglycan (from bacterial pathogen) = complex of peptidoglycan
  peptidoglycan (as a complex) = complex of peptidoglycan
Followed by: step 7

(5) dephosphorylation of Rac1:GTP
Reaction: GDP [cytosol] + Rac1GTPase:GTP [plasma membrane] => GTP [cytosol] + Rac1GTPase:GDP [plasma membrane]
Activated by: Homologues of SPIN6 [nucleoplasm]
Where:
  Homologues of SPIN6 = any of AT5G19390, AT5G12150

(6) Bacterial recognition by LYP6 step3:activation of Rac1 by LYP6:phospho-CERK1:RacGEF1
Reaction: GTP [cytosol] + Rac1GTPase:GDP [plasma membrane] => GDP [cytosol] + Rac1GTPase:GTP [plasma membrane]
Enzyme or catalyst: peptidoglycan:LYP6:phospho-CERK1:RacGEF1: [plasma membrane], GTP-dependent protein kinase activity (EC 2.7.11)
Where:
  peptidoglycan:LYP6:phospho-CERK1:RacGEF1: = complex of peptidoglycan:LYP6, phospho-phosphorylated-CERK1, Ghost homologue of RacGEF1
  peptidoglycan:LYP6 = complex of Ghost homologue of LYP6, Peptidoglycan (from bacterial pathogen)
Followed by: step 7

(7) RBOHB generate superoxide in plasma membrane in response to biotic stress
Reaction: O2 + NADPH => NADP+ + H+ + O2.-
Takes place in: cytosol
Enzyme or catalyst: phospho-phosphorylated-RBOHB [plasma membrane], oxidoreductase activity, acting on NAD(P)H (EC 1.6)
Where:
  O2.- = superoxide
  phospho-phosphorylated-RBOHB: with phosphorylated residue

(8) phosphorylation of SPL11
Reaction: Homologues of SPL11 => Homologues of phosphorylated-SPL11
Takes place in: nucleoplasm
Enzyme or catalyst: Homologues of SPIN6, protein kinase activity
Where:
  Homologues of SPL11 = any of SPL11 (PUB13), SPL11 (PUB12)
  Homologues of phosphorylated-SPL11 = any of phospho-phosphorylated-SPL11 (PUB13), phospho-phosphorylated-SPL11 (PUB12)
  phospho-phosphorylated-SPL11 (PUB13): with phosphorylated residue
  phospho-phosphorylated-SPL11 (PUB12): with phosphorylated residue

(9) ubiquitination of SPIN6
Reaction: Homologues of SPIN6 => Homologues of SPIN6 ubi
Takes place in: nucleoplasm
Enzyme or catalyst: Homologues of phosphorylated-SPL11, ubiquitin-ubiquitin ligase activity
Where:
  Homologues of SPIN6 ubi = any of AT5G19390 {ubiquitinylated lysine}, AT5G12150 {ubiquitinylated lysine}

(10) ubiquitination of SDS2
Reaction: Homologues of phosphorylated-SDS2 [plasma membrane] => Homologues of ubiquitinated-SDS2 [cytosol]
Enzyme or catalyst: Homologues of phosphorylated-SPL11 [plasma membrane], ubiquitin protein ligase activity
Where:
  Homologues of phosphorylated-SDS2 = any of phospho-phosphorylated-SDS2 (AT1G11303), phospho-phosphorylated-SDS2 (AT1G11330), phospho-phosphorylated-SDS2 (AT1G11300), phospho-phosphorylated-SDS2 (SD1-13)
  phospho-phosphorylated-SDS2 (AT1G11303): with phosphorylated residue
  phospho-phosphorylated-SDS2 (AT1G11330): with phosphorylated residue
  phospho-phosphorylated-SDS2 (AT1G11300): with phosphorylated residue
  phospho-phosphorylated-SDS2 (SD1-13): with phosphorylated residue
  Homologues of ubiquitinated-SDS2 = any of ubiquitinated-SDS2 (AT1G11303), ubiquitinated-SDS2 (AT1G11330), ubiquitinated-SDS2 (AT1G11300), ubiquitinated-SDS2 (SD1-13)
  ubiquitinated-SDS2 (AT1G11303): with ubiquitinylated lysine
  ubiquitinated-SDS2 (AT1G11330): with ubiquitinylated lysine
  ubiquitinated-SDS2 (AT1G11300): with ubiquitinylated lysine
  ubiquitinated-SDS2 (SD1-13): with ubiquitinylated lysine

(11) phosphorylation of RLCK176
Reaction: Homologues of RLCK176 => Homologues of phosphorylated-RLCK176
Takes place in: cytosol
Enzyme or catalyst: Homologues of phosphorylated-SDS2 [plasma membrane], protein kinase activity
Where:
  Homologues of RLCK176 = any of RLCK176 (PK1B), RLCK176 (APK1A)
  Homologues of phosphorylated-RLCK176 = any of phospho-phosphorylated-RLCK176 (PK1B), phospho-phosphorylated-RLCK176 (APK1A)
  phospho-phosphorylated-RLCK176 (PK1B): with phosphorylated residue
  phospho-phosphorylated-RLCK176 (APK1A): with phosphorylated residue

(12) phosphorylation of RBOHB by SDS2 complex
Reaction: RBOHB => phospho-phosphorylated-RBOHB
Takes place in: plasma membrane
Enzyme or catalyst: Homologues of phosphorylated-RLCK176 [cytosol], protein kinase activity

(13) Superoxide dismutase cytosol
Reaction: H+ + O2.- => O2 + H2O2
Takes place in: cytosol
Enzyme or catalyst: CSD1, superoxide dismutase copper chaperone activity
Follows, from another pathway: RBOHs generate superoxide from oxygen in plasma membrane (in Generation of superoxide radicals)
Leads on, in another pathway, to: Catalase cytosol (in Removal of superoxide radicals)

Members (14): APK1A, AT1G11300, AT1G11303, AT1G11330, AT5G12150, AT5G19390, CERK1, CSD1, PK1B, PUB12, PUB13, RBOHB, ROP9, SD1-13